# Ribosome - Myotis lucifugus (little brown bat)
KEGG pathway mlf03010
Organism: Myotis lucifugus (little brown bat) (Eukaryotes > Animals > Mammals > Chiroptera)
Genes are placed on KEGG's reference pathway by orthology. The organism may not use every step.
Class: Genetic Information Processing > Translation

## Genes
- 111823147: 5S ribosomal RNA [K01981]
- 111823228: 5S ribosomal RNA [K01981]
- 111823358: 5S ribosomal RNA [K01981]
- 111823449: 5S ribosomal RNA [K01981]
- 111823545: 5S ribosomal RNA [K01981]
- 111823560: 5S ribosomal RNA [K01981]
- 111823644: 5S ribosomal RNA [K01981]
- 111823648: 5S ribosomal RNA [K01981]
- 111823649: 5S ribosomal RNA [K01981]
- 111823651: 5S ribosomal RNA [K01981]
- 111823652: 5S ribosomal RNA [K01981]
- 111823942: 5S ribosomal RNA [K01981]
- 111823966: 5S ribosomal RNA [K01981]
- 111824489: 5S ribosomal RNA [K01981]
- 111824534: 5S ribosomal RNA [K01981]
- 111824535: 5S ribosomal RNA [K01981]
- 111824536: 5S ribosomal RNA [K01981]
- 111824537: 5S ribosomal RNA [K01981]
- 111824538: 5S ribosomal RNA [K01981]
- 111824539: 5S ribosomal RNA [K01981]
- 111824574: 5S ribosomal RNA [K01981]
- 111824707: 5S ribosomal RNA [K01981]
- 111824819: 5S ribosomal RNA [K01981]
- 111824820: 5S ribosomal RNA [K01981]
- 111824821: 5S ribosomal RNA [K01981]
- 111825349: 5S ribosomal RNA [K01981]
- 111825404: 5S ribosomal RNA [K01981]
- 111826665: 5S ribosomal RNA [K01981]
- 111826837: 5S ribosomal RNA [K01981]
- 111828098: 5S ribosomal RNA [K01981]
- 111824074: 28S ribosomal RNA [K01982]
- 111824784: 5.8S ribosomal RNA [K01986]
- MRPL1 (102419454): large subunit ribosomal protein L1 [K02863]
- MRPL10 (102427989): large subunit ribosomal protein L10 [K02864]
- RPL10A (102417601): large subunit ribosomal protein L10Ae [K02865]
- MRPL11 (102436403): large subunit ribosomal protein L11 [K02867]
- RPL11 (102419928): large subunit ribosomal protein L11e [K02868]
- 102424396: 60S ribosomal protein L12-like [K02870]
- MRPL13 (102420402): large subunit ribosomal protein L13 [K02871]
- RPL13 (102421399): large subunit ribosomal protein L13e [K02873]
- MRPL14 (102417528): large subunit ribosomal protein L14 [K02874]
- RPL14 (102441867): large subunit ribosomal protein L14e [K02875]
- MRPL15 (102427400): large subunit ribosomal protein L15 [K02876]
- RPL15 (102428359): large subunit ribosomal protein L15e [K02877]
- MRPL16 (102435234): large subunit ribosomal protein L16 [K02878]
- MRPL17 (102420410): large subunit ribosomal protein L17 [K02879]
- MRPL18 (102421729): large subunit ribosomal protein L18 [K02881]
- RPL18A (102424905): large subunit ribosomal protein L18Ae [K02882]
- RPL18 (102431560): large subunit ribosomal protein L18e [K02883]
- MRPL19 (102424562): large subunit ribosomal protein L19 [K02884]
- RPL19 (102434749): large subunit ribosomal protein L19e [K02885]
- MRPL2 (102419128): large subunit ribosomal protein L2 [K02886]
- MRPL20 (102421467): large subunit ribosomal protein L20 [K02887]
- MRPL21 (102422863): large subunit ribosomal protein L21 [K02888]
- RPL21 (102439782): large subunit ribosomal protein L21e [K02889]
- 106696852: large subunit ribosomal protein L21e [K02889]
- MRPL22 (102442865): large subunit ribosomal protein L22 [K02890]
- RPL22L1 (102417814): large subunit ribosomal protein L22e [K02891]
- 102441502: large subunit ribosomal protein L22e [K02891]
- 106699198: LOW QUALITY PROTEIN: 60S ribosomal protein L23a-like [K02893]
- MRPL24 (102433792): large subunit ribosomal protein L24 [K02895]
- RPL24 (102419947): large subunit ribosomal protein L24e [K02896]
- RSL24D1 (102439500): large subunit ribosomal protein L24e [K02896]
- 111823021: large subunit ribosomal protein L24e [K02896]
- RPL26L1 (102423305): 60S ribosomal protein L26-like 1 [K02898]
- MRPL27 (102439938): large subunit ribosomal protein L27 [K02899]
- RPL27A (102420968): 60S ribosomal protein L27a [K02900]
- RPL27 (102437510): large subunit ribosomal protein L27e [K02901]
- MRPL28 (102420829): large subunit ribosomal protein L28 [K02902]
- 102429400: large subunit ribosomal protein L28e [K02903]
- 102417657: large subunit ribosomal protein L29e [K02905]
- RPL29 (102429784): large subunit ribosomal protein L29e [K02905]
- MRPL3 (102424351): large subunit ribosomal protein L3 [K02906]
- MRPL30 (102436585): large subunit ribosomal protein L30 [K02907]
- 102433634: large subunit ribosomal protein L30e [K02908]
- RPL30 (102440247): large subunit ribosomal protein L30e [K02908]
- RPL31 (102439960): large subunit ribosomal protein L31e [K02910]
- 106698745: large subunit ribosomal protein L31e [K02910]
- MRPL32 (102429872): large subunit ribosomal protein L32 [K02911]
- RPL32 (102433412): large subunit ribosomal protein L32e [K02912]
- MRPL33 (102422217): large subunit ribosomal protein L33 [K02913]
- MRPL34 (102417321): large subunit ribosomal protein L34 [K02914]
- RPL34 (102429036): large subunit ribosomal protein L34e [K02915]
- MRPL35 (102440765): large subunit ribosomal protein L35 [K02916]
- 106696670: 60S ribosomal protein L35a-like [K02917]
- RPL35 (102437729): large subunit ribosomal protein L35e [K02918]
- MRPL36 (102426213): large subunit ribosomal protein L36 [K02919]
- 102417631: large subunit ribosomal protein L36e [K02920]
- 102418427: putative 60S ribosomal protein L37a [K02921]
- 102439479: putative 60S ribosomal protein L37a [K02921]
- RPL37A (102442719): 60S ribosomal protein L37a [K02921]
- RPL37 (102439238): large subunit ribosomal protein L37e [K02922]
- 102427851: 60S ribosomal protein L38 [K02923]
- RPL38 (102440261): 60S ribosomal protein L38 [K02923]
- RPL3L (102419963): large subunit ribosomal protein L3e [K02925]
- RPL3 (102427300): large subunit ribosomal protein L3e [K02925]
- MRPL4 (102437145): large subunit ribosomal protein L4 [K02926]
- 102430695: ubiquitin-large subunit ribosomal protein L40e [K02927]
- UBA52 (102435561): LOW QUALITY PROTEIN: ubiquitin-60S ribosomal protein L40 [K02927]
- 106694388: ubiquitin-large subunit ribosomal protein L40e [K02927]
- 106694782: ubiquitin-large subunit ribosomal protein L40e [K02927]
- 106694783: ubiquitin-large subunit ribosomal protein L40e [K02927]
- 106695461: ubiquitin-large subunit ribosomal protein L40e [K02927]
- 106695868: ubiquitin-large subunit ribosomal protein L40e [K02927]
- 106696261: ubiquitin-large subunit ribosomal protein L40e [K02927]
- 106698680: ubiquitin-large subunit ribosomal protein L40e [K02927]
- 111824049: ubiquitin-large subunit ribosomal protein L40e [K02927]
- RPL4 (102420878): large subunit ribosomal protein L4e [K02930]
- RPL5 (102440398): large subunit ribosomal protein L5e [K02932]
- MRPL12 (102430518): large subunit ribosomal protein L7/L12 [K02935]
- RPL7A (102416867): 60S ribosomal protein L7a isoform X2 [K02936]
- RPL7 (102436748): large subunit ribosomal protein L7e [K02937]
- RPL8 (102430398): large subunit ribosomal protein L8e [K02938]
- MRPL9 (102430127): large subunit ribosomal protein L9 [K02939]
- RPL9 (102421159): large subunit ribosomal protein L9e [K02940]
- RPLP0 (102428813): large subunit ribosomal protein LP0 [K02941]
- 102422648: 60S acidic ribosomal protein P1-like [K02942]
- 102426061: 60S acidic ribosomal protein P1 [K02942]
- 102426657: 60S acidic ribosomal protein P1-like isoform X1 [K02942]
- 111826916: 60S acidic ribosomal protein P1-like [K02942]
- MRPS10 (102436428): small subunit ribosomal protein S10 [K02946]
- MRPS11 (102431869): small subunit ribosomal protein S11 [K02948]
- RPS11 (102436862): small subunit ribosomal protein S11e [K02949]
- MRPS12 (102419419): small subunit ribosomal protein S12 [K02950]
- RPS12 (102424249): small subunit ribosomal protein S12e [K02951]
- 102436601: small subunit ribosomal protein S12e [K02951]
- RPS13 (102421682): small subunit ribosomal protein S13e [K02953]
- MRPS14 (102420222): small subunit ribosomal protein S14 [K02954]
- RPS14 (102438474): small subunit ribosomal protein S14e [K02955]
- MRPS15 (102427543): small subunit ribosomal protein S15 [K02956]
- RPS15A (102431299): small subunit ribosomal protein S15Ae [K02957]
- 102419684: small subunit ribosomal protein S15e [K02958]
- MRPS16 (102427747): small subunit ribosomal protein S16 [K02959]
- RPS16 (102426105): small subunit ribosomal protein S16e [K02960]
- MRPS17 (102421458): small subunit ribosomal protein S17 [K02961]
- MRPS18A (102425798): small subunit ribosomal protein S18 [K02963]
- MRPS18C (102432906): small subunit ribosomal protein S18 [K02963]
- 102419675: small subunit ribosomal protein S18e [K02964]
- RPS18 (102440872): small subunit ribosomal protein S18e [K02964]
- RPS19 (102439829): small subunit ribosomal protein S19e [K02966]
- MRPS2 (102420975): small subunit ribosomal protein S2 [K02967]
- RPS20 (102430173): LOW QUALITY PROTEIN: 40S ribosomal protein S20 [K02969]
- 102442510: 40S ribosomal protein S20 [K02969]
- MRPS21 (102433904): small subunit ribosomal protein S21 [K02970]
- RPS21 (102420087): small subunit ribosomal protein S21e [K02971]
- RPS23 (102442498): small subunit ribosomal protein S23e [K02973]
- RPS24 (102420137): small subunit ribosomal protein S24e [K02974]
- 106699413: small subunit ribosomal protein S24e [K02974]
- 102420450: ubiquitin-40S ribosomal protein S27a [K02977]
- RPS27A (102434245): ubiquitin-40S ribosomal protein S27a [K02977]
- 111828258: LOW QUALITY PROTEIN: ubiquitin-40S ribosomal protein S27a-like [K02977]
- 102435205: 40S ribosomal protein S27-like [K02978]
- RPS28 (102429364): small subunit ribosomal protein S28e [K02979]
- 111823222: small subunit ribosomal protein S28e [K02979]
- RPS2 (102420590): small subunit ribosomal protein S2e [K02981]
- 102435533: small subunit ribosomal protein S2e [K02981]
- FAU (102423044): small subunit ribosomal protein S30e [K02983]
- RPS3A (102443030): small subunit ribosomal protein S3Ae [K02984]
- RPS3 (102430564): small subunit ribosomal protein S3e [K02985]
- RPS4X (102433519): 40S ribosomal protein S4, X isoform [K02987]
- MRPS5 (102434645): small subunit ribosomal protein S5 [K02988]
- RPS5 (102426764): small subunit ribosomal protein S5e [K02989]
- RPS6 (102437206): 40S ribosomal protein S6 [K02991]
- MRPS7 (102419663): small subunit ribosomal protein S7 [K02992]
- RPS7 (102435117): small subunit ribosomal protein S7e [K02993]
- RPS8 (102434106): small subunit ribosomal protein S8e [K02995]
- MRPS9 (102442279): small subunit ribosomal protein S9 [K02996]
- RPS9 (102418006): small subunit ribosomal protein S9e [K02997]
- 102441090: small subunit ribosomal protein S9e [K02997]
- 102442324: LOW QUALITY PROTEIN: receptor of activated protein C kinase 1 [K14753]
- MRPL58 (102442416): peptidyl-tRNA hydrolase ICT1, mitochondrial isoform X1 [K15033; EC 3.1.1.29]
- MRPS18B (102438878): small subunit ribosomal protein S18b, mitochondrial [K16174]
- 102417748: aurora kinase A-interacting protein-like [K16830]
- 102422368: aurora kinase A-interacting protein [K16830]
- MRPS22 (102441888): small subunit ribosomal protein S22 [K17401]
- MRPS23 (102429615): small subunit ribosomal protein S23 [K17402]
- MRPS24 (102433027): small subunit ribosomal protein S24 [K17403]
- 102422612: small subunit ribosomal protein S25 [K17404]
- MRPS25 (102428542): small subunit ribosomal protein S25 [K17404]
- MRPS27 (102417761): small subunit ribosomal protein S27 [K17406]
- MRPS28 (102439724): small subunit ribosomal protein S28 [K17407]
- DAP3 (102421793): small subunit ribosomal protein S29 [K17408]
- MRPS30 (102439439): small subunit ribosomal protein S30 [K17409]
- MRPS31 (102424563): small subunit ribosomal protein S31 [K17410]
- MRPS33 (102420882): small subunit ribosomal protein S33 [K17411]
- MRPS34 (102417127): small subunit ribosomal protein S34 [K17412]
- MRPS35 (102425225): small subunit ribosomal protein S35 [K17413]
- 102422661: small subunit ribosomal protein S36 [K17414]
- KGD4 (102424966): small subunit ribosomal protein S36 [K17414]
- MRPL37 (102439093): large subunit ribosomal protein L37 [K17418]
- MRPL38 (102431111): large subunit ribosomal protein L38 [K17419]
- MRPL39 (102436172): large subunit ribosomal protein L39 [K17420]
- 102441620: large subunit ribosomal protein L39 [K17420]
- 102420277: large subunit ribosomal protein L42 [K17423]
- MRPL42 (102426556): large subunit ribosomal protein L42 [K17423]
- MRPL43 (102430675): large subunit ribosomal protein L43 [K17424]
- MRPL44 (102440438): large subunit ribosomal protein L44 [K17425; EC 3.1.26.-]
- MRPL46 (102430287): large subunit ribosomal protein L46 [K17427]
- MRPL47 (102430376): large subunit ribosomal protein L47 [K17428]
- MRPL48 (102437739): large subunit ribosomal protein L48 [K17429]
- MRPL49 (102423349): large subunit ribosomal protein L49 [K17430]
- MRPL50 (102432617): large subunit ribosomal protein L50 [K17431]
- MRPL52 (102427058): large subunit ribosomal protein L52 [K17433]
- MRPL54 (102428245): large subunit ribosomal protein L54 [K17435]
- MRPL55 (102421497): large subunit ribosomal protein L55 [K17436]
- PTCD3 (102441069): pentatricopeptide repeat domain-containing protein 3 (small subunit ribosomal protein S39) [K17659]
- A4331_gr02 (27214805): 12S ribosomal RNA [K26191]
- A4331_gr01 (27214807): 16S ribosomal RNA [K26192]
